Organism: Micromonospora jinlongensis. Proteins placed by automatic annotation (unreviewed entries).

Sub-pathway: D-glyceraldehyde 3-phosphate and beta-D-fructose 6-phosphate from D-ribose 5-phosphate and D-xylulose 5-phosphate (non-oxidative stage)
Step 2 of 3: transaldolase (EC 2.2.1.2). Genes: tal (HNR22_001980, A0A7Z0BCI1)
  D-sedoheptulose 7-phosphate + D-glyceraldehyde 3-phosphate = D-erythrose 4-phosphate + beta-D-fructose 6-phosphate [RHEA:17053]

Sub-pathway: D-ribulose 5-phosphate from D-glucose 6-phosphate (oxidative stage)
Step 1 of 3: glucose-6-phosphate dehydrogenase (NADP(+)) (EC 1.1.1.49); glucose-6-phosphate dehydrogenase [NAD(P)(+)] (EC 1.1.1.363). Genes: zwf (HNR22_001982, A0A7Y9X1H0), zwf (HNR22_000811, A0A7Z0BDK6)
  D-glucose 6-phosphate + NADP(+) = 6-phospho-D-glucono-1,5-lactone + NADPH + H(+) [RHEA:15841]
Step 2 of 3: 6-phosphogluconolactonase (EC 3.1.1.31). Genes: pgl (HNR22_001984, A0A7Y9WZ79)
  6-phospho-D-glucono-1,5-lactone + H2O = 6-phospho-D-gluconate + H(+) [RHEA:12556]
Step 3 of 3: phosphogluconate dehydrogenase (NADP(+)-dependent, decarboxylating) (EC 1.1.1.44). Genes: HNR22_002513 (A0A7Y9X069)
  6-phospho-D-gluconate + NADP(+) = D-ribulose 5-phosphate + CO2 + NADPH [RHEA:10116]

Pathway: pentose phosphate pathway (carbohydrate degradation) in Micromonospora jinlongensis.
